Membrane Metabolism in Flexibacter flexilis DSM 6793
Subsystem of EMBL GEMs Flexibacter flexilis DSM 6793, a genome-scale metabolic model of Flexibacter flexilis DSM 6793. It holds 9 reactions and 1 gene.
The model file names no subsystems; reactions are grouped by the subsystem or pathway that their identifiers have in BiGG, VMH, KEGG or MetaCyc, so a group may be only a fragment of its pathway.

reaction | equation | compartment | EC | gene rule | PMID
FASm220 | 3 H+ + (S)-Methylmalonyl-CoA + 2 Nicotinamide adenine dinucleotide phosphate - reduced + Arachidic acid => CO2 + Coenzyme A + H2O + 2 Nicotinamide adenine dinucleotide phosphate + Methyl behenic acid | cytosol | - | WP_091508085.1 | -
FASm240 | 3 H+ + (S)-Methylmalonyl-CoA + 2 Nicotinamide adenine dinucleotide phosphate - reduced + Methyl behenic acid => CO2 + Coenzyme A + H2O + 2 Nicotinamide adenine dinucleotide phosphate + Dimethyl lignoceric acid | cytosol | - | WP_091508085.1 | -
FASm260 | 3 H+ + (S)-Methylmalonyl-CoA + 2 Nicotinamide adenine dinucleotide phosphate - reduced + Dimethyl lignoceric acid => CO2 + Coenzyme A + H2O + 2 Nicotinamide adenine dinucleotide phosphate + Tri-methyl hexacosanoate | cytosol | - | WP_091508085.1 | -
FASm280 | 3 H+ + (S)-Methylmalonyl-CoA + 2 Nicotinamide adenine dinucleotide phosphate - reduced + Tri-methyl hexacosanoate => CO2 + Coenzyme A + H2O + 2 Nicotinamide adenine dinucleotide phosphate + Tetra-methyl octacosanoate | cytosol | - | WP_091508085.1 | -
PDIMAS | 2 H+ + 2 Tetra-methyl octacosanoate + Phthiocerol A => 2 H2O + Phthiocerol dimycocerosate A (Mtb) | cytosol | - | - | -
PREPTHS | 14 H+ + 2 Malonyl-CoA + 2 (S)-Methylmalonyl-CoA + 10 Nicotinamide adenine dinucleotide phosphate - reduced + Eicosanoyl-ACP (n-C20:0) => 2 CO2 + 4 Coenzyme A + 5 H2O + 10 Nicotinamide adenine dinucleotide phosphate + Phthiocerol precursor bound ACP | cytosol | - | - | -
PREPHACPH | H2O + Phthiocerol precursor bound ACP => Acyl carrier protein + H+ + Phthiocerol precursor | cytosol | - | - | -
PHTHDLS | H+ + Phthiocerol precursor => CO2 + Phthiodolone | cytosol | - | - | -
PHTHS | S-Adenosyl-L-methionine + Nicotinamide adenine dinucleotide phosphate - reduced + Phthiodolone => S-Adenosyl-L-homocysteine + Nicotinamide adenine dinucleotide phosphate + Phthiocerol A | cytosol | - | - | -